Glutathione metabolism in Xanthomonas massiliensis CSUR P2129
Subsystem of AGORA2 Xanthomonas massiliensis CSUR P2129, a genome-scale metabolic model of Xanthomonas massiliensis CSUR P2129, version 2.01. It holds 8 reactions and 15 genes.

1. (5-Glutamyl)-peptide:amino-acid 5-glutamyltransferase, EC 2.3.2.2
   L-3-Cyanoalanine + L-glutamate + H+ <=> gamma-Glutamyl-beta-cyanoalanine + H2O  (cytosol)
   Genes: BN3794_RS05085 or BN3794_RS03065 or BN3794_RS08400 or BN3794_RS05080

2. (5-Glutamyl)-peptide:amino-acid 5-glutamyltransferase, EC 2.3.2.2
   L-3-Cyanoalanine + L-glutamate + 2 H+ => gamma-Glutamyl-3-aminopropiononitrile + CO2 + H2O  (cytosol)
   Genes: BN3794_RS05085 or BN3794_RS03065 or BN3794_RS08400 or BN3794_RS05080

3. Alanyl Aminopeptidase (Cys-Gly), EC 3.4.11.1, 3.4.11.2, 3.4.11.23, 3.4.13.-, 3.4.13.18
   L-cysteinylglycine + H2O => L-cysteine + Glycine  (cytosol)
   Genes: BN3794_RS05980 or (BN3794_RS13790 or BN3794_RS04050) or (BN3794_RS02975 or BN3794_RS11930) or BN3794_RS00755

4. Gamma-Glutamylcysteine Synthetase, EC 6.3.2.2
   ATP + L-cysteine + L-glutamate => ADP + gamma-L-Glutamyl-L-cysteine + H+ + phosphate  (cytosol)
   Genes: BN3794_RS04465

5. Glutathione Synthetase, EC 6.3.2.3
   ATP + gamma-L-Glutamyl-L-cysteine + Glycine => ADP + Reduced glutathione + H+ + phosphate  (cytosol)
   Genes: BN3794_RS05435

6. Glutathione Peroxidase, EC 1.11.1.9
   2 Reduced glutathione + Hydrogen peroxide => Oxidized glutathione + 2 H2O  (cytosol)
   Genes: BN3794_RS14730 or BN3794_RS09465

7. glutathione disulfide reductase, EC 1.8.1.7
   2 Reduced glutathione + NADP+ <=> Oxidized glutathione + H+ + NADPH  (cytosol)
   Genes: BN3794_RS10120

8. Gamma-glutamyltransferase, EC 2.3.2.2
   L-cysteinylglycine + L-glutamate => Reduced glutathione + H2O  (cytosol)
   Genes: BN3794_RS03065 or BN3794_RS05080 or BN3794_RS08400 or BN3794_RS05085